Organism: Cucumis sativus L.
Source: MapMan bin assignment (PLAZA 5.0)

Genes assigned to this bin (1):
- CsaV3_3G018570

MapMan bin: Protein modification > cysteine disulfide formation > chloroplast > protein disulfide isomerase (SCO2/CYO1)
Identifier: 18.12.2.3
Parent bin: Protein modification > cysteine disulfide formation > chloroplast
